Glutathione biosynthesis in Clostridium thermobutyricum

Class: Sulfur metabolism. Proteins placed by automatic annotation (unreviewed entries).

Sub-pathway: glutathione from L-cysteine and L-glutamate
Step 1 of 2: glutamate--cysteine ligase (EC 6.3.2.2); glutathione synthase (EC 6.3.2.3). Genes: gshAB (HMPREF1092_01474, N9Y262)
  L-cysteine + L-glutamate + ATP = gamma-L-glutamyl-L-cysteine + ADP + phosphate + H(+) [RHEA:13285]
  gamma-L-glutamyl-L-cysteine + glycine + ATP = glutathione + ADP + phosphate + H(+) [RHEA:13557]
